Serine biosynthesis in Syntrophothermus lipocalidus DSM 12680

Genome GCF_000092405.1 (Clostridia); 2 of 4 orthologous groups present.

- SerA, Phosphoglycerate dehydrogenase (COG0111; EC 1.1.1.95): SLIP_RS00050 (WP_013174222.1, 528 aa)
- GlyA, Glycine/serine hydroxymethyltransferase (COG0112; EC 2.1.2.1): SLIP_RS11385 (WP_013176436.1, 416 aa)
Not found in this genome: SerC (COG1932), SerB (COG0560)
